(R)-pantothenate biosynthesis in Krasilnikoviella flava

Class: Cofactor biosynthesis. Proteins placed by automatic annotation (unreviewed entries).

Sub-pathway: (R)-pantoate from 3-methyl-2-oxobutanoate
Step 1 of 2: 3-methyl-2-oxobutanoate hydroxymethyltransferase (EC 2.1.2.11). Genes: panB (SAMN04324258_2675, A0A1T5KZ64)
  (6R)-5,10-methylene-5,6,7,8-tetrahydrofolate + 3-methyl-2-oxobutanoate + H2O = 2-dehydropantoate + (6S)-5,6,7,8-tetrahydrofolate [RHEA:11824]

Sub-pathway: beta-alanine from L-aspartate
Step 1 of 1: aspartate 1-decarboxylase (EC 4.1.1.11). Genes: panD (SAMN04324258_0634, A0A1T5IKF0)
  L-aspartate + H(+) = beta-alanine + CO2 [RHEA:19497]

Sub-pathway: (R)-pantothenate from (R)-pantoate and beta-alanine
Step 1 of 1: pantoate--beta-alanine ligase (AMP-forming) (EC 6.3.2.1). Genes: panC (SAMN04324258_0635, A0A1T5IKW2)
  (R)-pantoate + beta-alanine + ATP = (R)-pantothenate + AMP + diphosphate + H(+) [RHEA:10912]
